Pathway: Vancomycin resistance - Citricoccus sp. SGAir0253
KEGG pathway cig01502
Organism: Citricoccus sp. SGAir0253 (Prokaryotes > Bacteria > Actinomycetota > Citricoccus)
Projected from a reference pathway through KEGG orthologs, so not all of it need apply to this organism.
Class: Human Diseases > Drug resistance: antimicrobial

## Genes
E7744_06255: phospho-N-acetylmuramoyl-pentapeptide-transferase [K01000; EC 2.7.8.13]
